L-arginine biosynthesis in Solemya elarraichensis gill symbiont

Class: Amino-acid biosynthesis. Proteins placed by automatic annotation (unreviewed entries).

Sub-pathway: N(2)-acetyl-L-ornithine from L-glutamate
Step 1 of 4: amino-acid N-acetyltransferase (EC 2.3.1.1); glutamate N-acetyltransferase (EC 2.3.1.35). Genes: argJ (BOW52_02405, A0A1T2LBX5)
  L-glutamate + acetyl-CoA = N-acetyl-L-glutamate + CoA + H(+) [RHEA:24292]
  N(2)-acetyl-L-ornithine + L-glutamate = N-acetyl-L-glutamate + L-ornithine [RHEA:15349]
Step 2 of 4: acetylglutamate kinase (EC 2.7.2.8). Genes: argB (BOW52_00235, A0A1T2LDC4)
  N-acetyl-L-glutamate + ATP = N-acetyl-L-glutamyl 5-phosphate + ADP [RHEA:14629]
Step 3 of 4: N-acetyl-gamma-glutamyl-phosphate reductase (EC 1.2.1.38). Genes: argC (BOW52_01190, A0A1T2LCQ1)
  N-acetyl-L-glutamate 5-semialdehyde + phosphate + NADP(+) = N-acetyl-L-glutamyl 5-phosphate + NADPH + H(+) [RHEA:21588]
Step 4 of 4: acetylornithine transaminase (EC 2.6.1.11). Genes: argD (BOW52_05450, A0A1T2L6K0)
  N(2)-acetyl-L-ornithine + 2-oxoglutarate = N-acetyl-L-glutamate 5-semialdehyde + L-glutamate [RHEA:18049]

Sub-pathway: carbamoyl phosphate from bicarbonate
Step 1 of 1: carbamoyl-phosphate synthase (glutamine-hydrolyzing) (EC 6.3.5.5). Genes: carA (BOW52_02715, A0A1T2LC75)
  hydrogencarbonate + L-glutamine + 2 ATP + H2O = carbamoyl phosphate + L-glutamate + 2 ADP + phosphate + 2 H(+) [RHEA:18633]
  L-glutamine + H2O = L-glutamate + NH4(+) [RHEA:15889]

Sub-pathway: L-arginine from L-ornithine and carbamoyl phosphate
Step 2 of 3: argininosuccinate synthase (EC 6.3.4.5). Genes: argG (BOW52_10560, A0A1T2KVC8), argG (BOW52_03945, A0A1T2L9Y0)
  L-citrulline + L-aspartate + ATP = 2-(N(omega)-L-arginino)succinate + AMP + diphosphate + H(+) [RHEA:10932]
Step 3 of 3: argininosuccinate lyase (EC 4.3.2.1). Genes: BOW52_04845 (A0A1T2L881)
  2-(N(omega)-L-arginino)succinate = fumarate + L-arginine [RHEA:24020]
